Organism: Aquamicrobium aerolatum DSM 21857. Proteins placed by automatic annotation (unreviewed entries).

Sub-pathway: succinyl-CoA from propanoyl-CoA
Step 1 of 3: propionyl-CoA carboxylase (EC 6.4.1.3). Genes: SAMN03080618_00215 (A0A1I3HJ12)
  propanoyl-CoA + hydrogencarbonate + ATP = (S)-methylmalonyl-CoA + ADP + phosphate + H(+) [RHEA:23720]

Pathway: propanoyl-CoA degradation (metabolic intermediate metabolism) in Aquamicrobium aerolatum DSM 21857.
